NAD metabolism in Bacteroides faecis ERR1204043
Subsystem of AGORA2 Bacteroides faecis ERR1204043, a genome-scale metabolic model of Bacteroides faecis ERR1204043, version 2.01. It holds 15 reactions and 12 genes.

1. L-aspartate oxidase, EC 1.4.3.16
   L-aspartate + H2O + O2 → Hydrogen peroxide + Ammonium + Oxaloacetate  (cytosol)
   Genes: ERR1204043.contigs.RAST.CDS.2467
   MetaNetX MNXR81763

2. L-aspartate oxidase, EC 1.4.3.16
   L-aspartate + Fumarate → H+ + Iminoaspartate + Succinate  (cytosol)

3. quinolinate synthase, EC 4.1.99.-
   Dihydroxyacetone phosphate + Iminoaspartate → 2 H2O + phosphate + quinolinate(2-)  (cytosol)
   Genes: ERR1204043.contigs.RAST.CDS.2482
   MetaNetX MNXR84092

4. Nicotinate-Nucleotide Diphosphorylase (Carboxylating), EC 2.4.2.19
   2 H+ + 5-Phospho-alpha-D-ribose 1-diphosphate + quinolinate(2-) → CO2 + Nicotinate D-ribonucleotide + Diphosphate  (cytosol)
   Genes: ERR1204043.contigs.RAST.CDS.4658
   Rhea 12736; KEGG R03348; MetaNetX MNXR101980

5. Nicotinate-Nucleotide Adenylyltransferase, EC 2.7.7.1, 2.7.7.18
   ATP + H+ + Nicotinate D-ribonucleotide → Deamino-NAD+ + Diphosphate  (cytosol)
   Genes: ERR1204043.contigs.RAST.CDS.414
   Rhea 22863; KEGG R03005; MetaNetX MNXR101978

6. NAD synthase (nh3), EC 6.3.1.5, 6.3.5.1
   ATP + Deamino-NAD+ + Ammonium → AMP + H+ + NAD+ + Diphosphate  (cytosol)
   Genes: ERR1204043.contigs.RAST.CDS.4066
   Rhea 21191; KEGG R00189; MetaNetX MNXR101897

7. NAD Synthase (Glutamine-Hydrolysing), EC 6.3.5.1
   ATP + Deamino-NAD+ + L-glutamine + H2O → AMP + L-glutamate + H+ + NAD+ + Diphosphate  (cytosol)
   Genes: ERR1204043.contigs.RAST.CDS.4066
   Rhea 24387; KEGG R00257; MetaNetX MNXR97678

8. Nicotinate-nucleotide dimethylbenzimidazole phosphoribosyltransferase, EC 2.4.2.21
   5,6-Dimethylbenzimidazole + Nicotinate D-ribonucleotide → N1-(5-Phospho-alpha-D-ribosyl)-5,6-dimethylbenzimidazole + H+ + Nicotinate  (cytosol)
   MetaNetX MNXR3837

9. NAPRTase, EC 2.4.2.11
   H+ + Nicotinate + 5-Phospho-alpha-D-ribose 1-diphosphate → Nicotinate D-ribonucleotide + Diphosphate  (cytosol)
   Genes: ERR1204043.contigs.RAST.CDS.439
   MetaNetX MNXR101910

10. Nicotinate D-Ribonucleotide Phosphohydrolase, EC 3.1.3.-, 3.1.3.5
   H2O + Nicotinate D-ribonucleotide → Nicotinate D-ribonucleoside + phosphate  (cytosol)
   Genes: ERR1204043.contigs.RAST.CDS.2336 or ERR1204043.contigs.RAST.CDS.1342 or ERR1204043.contigs.RAST.CDS.1343
   Rhea 30938; KEGG R03346; MetaNetX MNXR102027

11. nucleotide phosphatase, EC 2.4.2.1
   H+ + Nicotinate + alpha-D-Ribose 1-phosphate ⇌ Nicotinate D-ribonucleoside + phosphate  (cytosol)
   Genes: ERR1204043.contigs.RAST.CDS.1768 or ERR1204043.contigs.RAST.CDS.1244
   MetaNetX MNXR3856

12. L-aspartate oxidase, EC 1.4.3.16
   L-aspartate + O2 → Hydrogen peroxide + H+ + Iminoaspartate  (cytosol)
   Genes: ERR1204043.contigs.RAST.CDS.2467
   MetaNetX MNXR81767

13. NAD Kinase, EC 2.7.1.23
   ATP + NAD+ → ADP + H+ + NADP+  (cytosol)
   Genes: ERR1204043.contigs.RAST.CDS.4854
   Rhea 18632; KEGG R00104; MetaNetX MNXR101882

14. NAD kinase (dTTP), EC 2.7.1.23
   dTTP + NAD+ → dTDP + H+ + NADP+  (cytosol)
   Genes: ERR1204043.contigs.RAST.CDS.4854
   MetaNetX MNXR94325

15. Purine-Nucleoside Phosphorylase, EC 2.4.2.-, 2.4.2.1
   phosphate + N-Ribosylnicotinamide ⇌ H+ + Nicotinamide + alpha-D-Ribose 1-phosphate  (cytosol)
   Genes: ERR1204043.contigs.RAST.CDS.1244 or ERR1204043.contigs.RAST.CDS.1768
   KEGG R02294; MetaNetX MNXR103048

Genes: ERR1204043.contigs.RAST.CDS.2467, ERR1204043.contigs.RAST.CDS.4854, ERR1204043.contigs.RAST.CDS.4066, ERR1204043.contigs.RAST.CDS.439, ERR1204043.contigs.RAST.CDS.414, ERR1204043.contigs.RAST.CDS.4658, ERR1204043.contigs.RAST.CDS.1768, ERR1204043.contigs.RAST.CDS.1244, ERR1204043.contigs.RAST.CDS.2336, ERR1204043.contigs.RAST.CDS.1342, ERR1204043.contigs.RAST.CDS.1343, ERR1204043.contigs.RAST.CDS.2482